Phytic acid biosynthesis

Organism: Digitaria exilis
Source: Plant Reactome R-DEX-9640027; GO: myo-inositol hexakisphosphate biosynthetic process (GO:0010264)

Inferred computationally, by protein orthology, from the curated rice pathway; names of forms and residue numbers follow that pathway's proteins.

Part of: Secondary metabolism
Contains the pathways:
- Phytic acid biosynthesis (lipid-independent)

Participating genes (sub-pathways included) (9): Dexi2A01G0023500, Dexi2B01G0022130, Dexi2B01G0026340, Dexi9A01G0010530, Dexi9A01G0027370, Dexi9A01G0044510, Dexi9B01G0010080, Dexi9B01G0026380, Dexi9B01G0043770